# Arginine biosynthesis - Candidatus Bandiella numerosa
KEGG pathway bnu00220
Organism: Candidatus Bandiella numerosa (Prokaryotes > Bacteria > Alphaproteobacteria > Bandiella)
Derived from the reference map by orthology, which does not show that the pathway is active here.
Class: Metabolism > Amino acid metabolism

Reactions
  Ammonia => L-Glutamine. ATP + L-Glutamate + Ammonia <=> ADP + Orthophosphate + L-Glutamine (R00253, EC 6.3.1.2). Catalysed by glutamine synthetase: N3Z17_00545.
  L-Arginine => L-Ornithine + Urea. L-Arginine + H2O <=> L-Ornithine + Urea (R00551, EC 3.5.3.1). Catalysed by arginase: N3Z17_07080.
  L-Glutamate <=> Ammonia. L-Glutamate + NAD+ + H2O <=> 2-Oxoglutarate + Ammonia + NADH + H+ (R00243, EC 1.4.1.2). Catalysed by glutamate dehydrogenase: N3Z17_05915.
  2-Oxoglutarate => L-Glutamate. L-Aspartate + 2-Oxoglutarate <=> Oxaloacetate + L-Glutamate (R00355, EC 2.6.1.1). Catalysed by aspartate aminotransferase: N3Z17_03110.
